Organism: Spirodela polyrhiza
Source: MapMan bin assignment (PLAZA 5.0)

Genes assigned to this bin (1):
- Spipo1G0039000

MapMan bin: Coenzyme metabolism > iron-sulfur cluster assembly machinery > plastidial SUF system > assembly phase > SUF-BCD scaffold complex > component SUF-D
Identifier: 7.11.1.1.1.3
Parent bin: Coenzyme metabolism > iron-sulfur cluster assembly machinery > plastidial SUF system > assembly phase > SUF-BCD scaffold complex
